Mesorhizobium sp. 8

Carbohydrate-active enzymes of this genome, by CAZy family (locus or protein name [GenBank protein]).
Taxonomy ID: 2584466
Lineage: cellular organisms; Bacteria; Pseudomonadati; Pseudomonadota; Alphaproteobacteria; Hyphomicrobiales; Phyllobacteriaceae; Mesorhizobium; unclassified Mesorhizobium
Glycoside Hydrolases (GH) in 28 proteins; GlycosylTransferases (GT) in 38 proteins; Polysaccharide Lyases (PL) in 1 proteins; Carbohydrate Esterases (CE) in 3 proteins; Carbohydrate-Binding Modules (CBM) in 5 proteins

GH1 (2): FGU64_21335 [QDC02754.1]; FGU64_15730 [QDC01757.1]
GH2 (1): FGU64_18620 [QDC02288.1]
GH3 (1): FGU64_01560 (NagZ) [QDB99204.1]
GH13 (2): FGU64_17120 [QDC02010.1]; FGU64_22680 [QDC02971.1]
GH16 (1): FGU64_10790 [QDC00864.1]
GH23 (5): FGU64_00085 [QDB98932.1]; FGU64_06340 (fragment) [QDC00069.1]; FGU64_06980 [QDC03141.1]; FGU64_21050 [QDC02707.1]; FGU64_12995 [QDC01250.1]
GH25 (2): FGU64_06365 [QDC00074.1]; FGU64_00980 [QDB99096.1]
GH102 (1): FGU64_14610 [QDC01557.1]
GH103 (4): FGU64_13760 [QDC01394.1]; FGU64_09215 [QDC00592.1]; FGU64_06370 [QDC00075.1]; FGU64_20450 [QDC03357.1]
GH144 (1): FGU64_17850 [QDC02147.1]
GH176 (1): FGU64_19690 [QDC02475.1]
GHnc (3): FGU64_08990 [QDC00550.1]; FGU64_06550 [QDC00109.1]; FGU64_03615 [QDB99561.1]
GT2 (7): FGU64_15090 [QDC01644.1]; FGU64_10770 [QDC00860.1]; FGU64_10810 [QDC00868.1]; FGU64_10780 [QDC00862.1]; FGU64_20665 [QDC02644.1]; FGU64_10800 [QDC00866.1]; FGU64_10775 [QDC00861.1]
GT4 (11): FGU64_04470 [QDC03117.1]; FGU64_15055 [QDC01639.1]; FGU64_21325 (fragment) [QDC02752.1]; FGU64_15075 [QDC01642.1]; FGU64_19685 [QDC02474.1]; FGU64_18365 [QDC02240.1]; FGU64_15065 [QDC03270.1]; FGU64_15060 [QDC01640.1]; FGU64_07065 [QDC03143.1]; FGU64_21315 [QDC02750.1]; FGU64_22550 [QDC03403.1]
GT5 (1): FGU64_22665 (GlgA) [QDC03408.1]
GT19 (1): FGU64_03860 [QDB99607.1]
GT20 (1): FGU64_19695 [QDC02476.1]
GT25 (2): FGU64_05925 [QDB99989.1]; FGU64_07060 [QDC00201.1]
GT26 (1): FGU64_18345 (fragment) [QDC03317.1]
GT28 (1): FGU64_06270 (MurG) [QDC00056.1]
GT30 (1): FGU64_02810 [QDB99417.1]
GT35 (1): FGU64_22650 (GlgP) [QDC02967.1]
GT51 (5): FGU64_01905 [QDB99269.1]; FGU64_06595 (PbpC) [QDC00117.1]; FGU64_11090 [QDC00919.1]; FGU64_14220 (MtgA) [QDC01483.1]; FGU64_22915 [QDC03010.1]
GT84+GH189+GH94 (1): FGU64_02955 [QDB99444.1]
GT119 (1): FGU64_06275 (FtsW) [QDC00057.1]
GT121 (1): FGU64_05930 [QDB99990.1]
GTnc (3): FGU64_15050 [QDC01638.1]; FGU64_22480 [QDC02938.1]; FGU64_17095 [QDC02005.1]
PLnc (1): FGU64_22555 [QDC02952.1]
CE4 (1): FGU64_17265 (PuuE) [QDC02037.1]
CE9 (1): FGU64_16755 (NagA) [QDC01944.1]
CE11 (1): FGU64_06235 [QDC00049.1]
CBM48+GH13 (2): FGU64_22675 (GlgX) (fragment) [QDC02970.1]; FGU64_22655 (GlgB) [QDC03407.1]
CBM50 (2): FGU64_00295 [QDB98969.1]; FGU64_16055 (LysM) [QDC01817.1]
CBM50+CBM50 (1): FGU64_01065 [QDB99111.1]